Chloroalkane and chloroalkene degradation - Mangrovibacter phragmitis
KEGG pathway mphg00625
Organism: Mangrovibacter phragmitis (Prokaryotes > Bacteria > Enterobacteria > Mangrovibacter)
Derived from the reference map by orthology, which does not show that the pathway is active here.
Class: Metabolism > Xenobiotics biodegradation and metabolism

[Reactions]
* trans-3-Chloro-2-propene-1-ol => trans-3-Chloroallyl aldehyde. trans-3-Chloro-2-propene-1-ol + NAD+ <=> trans-3-Chloroallyl aldehyde + NADH + H+ (R05233, EC 1.1.1.1). Catalysed by S-(hydroxymethyl)glutathione dehydrogenase / alcohol dehydrogenase: MPHASIOC01_000309; acetaldehyde dehydrogenase / alcohol dehydrogenase: adhE (MPHASIOC01_001415); alcohol dehydrogenase, propanol-preferring: adhP (MPHASIOC01_002571); alcohol dehydrogenase: fucO (MPHASIOC01_000205), MPHASIOC01_001596.
* cis-3-Chloro-2-propene-1-ol => cis-3-Chloroallyl aldehyde. cis-3-Chloro-2-propene-1-ol + NAD+ <=> cis-3-Chloroallyl aldehyde + NADH + H+ (R05234, EC 1.1.1.1). Catalysed by S-(hydroxymethyl)glutathione dehydrogenase / alcohol dehydrogenase: MPHASIOC01_000309; acetaldehyde dehydrogenase / alcohol dehydrogenase: adhE; alcohol dehydrogenase, propanol-preferring: adhP; alcohol dehydrogenase: fucO, MPHASIOC01_001596.
* Acetylene => Ethylene. Acetylene + Reduced ferredoxin + 2 H+ + ATP + H2O <=> Ethylene + Oxidized ferredoxin + ADP + Orthophosphate (R05496, EC 1.18.6.1). Catalysed by nitrogenase molybdenum-iron protein alpha chain: nifD (MPHASIOC01_000866); nitrogenase iron protein NifH: nifH (MPHASIOC01_000865); nitrogenase molybdenum-iron protein beta chain: nifK (MPHASIOC01_000867).
